C1qbp
Organism: Mus musculus (translated from human by orthology)
Identifier: O35658
Protein name: Complement component 1 Q subcomponent-binding protein, mitochondrial

Regulation collected from pathway and interaction resources:
Phosphorylation at Ser147 by Atm [PhosphoSite]